Organism: Silvanigrella aquatica. Proteins placed by automatic annotation (unreviewed entries).

Sub-pathway: GMP from XMP (L-Gln route)
Step 1 of 1: GMP synthase (glutamine-hydrolyzing) (EC 6.3.5.2). Genes: guaA (AXG55_13575, A0A1L4D3R9)
  XMP + L-glutamine + ATP + H2O = GMP + L-glutamate + AMP + diphosphate + 2 H(+) [RHEA:11680]

Pathway: GMP biosynthesis (purine metabolism) in Silvanigrella aquatica.
